# Cytoskeleton organisation > microfilament network > myosin microfilament-based motor protein activities > myosin adaptor protein (MadA)

Organism: Trifolium pratense
Source: MapMan bin assignment (PLAZA 5.0)

Genes assigned to this bin (5):
- TPR.G30735
- TPR.G24317
- TPR.G364
- TPR.G9918
- TPR.G13818

Identifier: 20.2.4.4
Parent bin: Cytoskeleton organisation > microfilament network > myosin microfilament-based motor protein activities
